Tetrahydrofolate interconversion in Tissierella pigra

Class: One-carbon metabolism. Proteins placed by automatic annotation (unreviewed entries).

Member: glycine hydroxymethyltransferase (EC 2.1.2.1). Genes: glyA (FYJ83_12525, A0A6N7Y1D0)
  (6R)-5,10-methylene-5,6,7,8-tetrahydrofolate + glycine + H2O = (6S)-5,6,7,8-tetrahydrofolate + L-serine [RHEA:15481]
Member: methylenetetrahydrofolate reductase (NADH) (EC 1.5.1.54); methylenetetrahydrofolate reductase [NAD(P)H] (EC 1.5.1.20). Genes: FYJ83_13990 (A0A6N7XXM8)
  (6S)-5-methyl-5,6,7,8-tetrahydrofolate + NAD(+) = (6R)-5,10-methylene-5,6,7,8-tetrahydrofolate + NADH + H(+) [RHEA:19821]
Member: formate--tetrahydrofolate ligase (EC 6.3.4.3). Genes: fhs (FYJ83_02370, A0A6N7XE34)
  (6S)-5,6,7,8-tetrahydrofolate + formate + ATP = (6R)-10-formyltetrahydrofolate + ADP + phosphate [RHEA:20221]
Member: methylenetetrahydrofolate dehydrogenase (NADP(+)) (EC 1.5.1.5); methenyltetrahydrofolate cyclohydrolase (EC 3.5.4.9). Genes: folD (FYJ83_09885, A0A6N7XZ63)
  (6R)-5,10-methylene-5,6,7,8-tetrahydrofolate + NADP(+) = (6R)-5,10-methenyltetrahydrofolate + NADPH [RHEA:22812]
  (6R)-5,10-methenyltetrahydrofolate + H2O = (6R)-10-formyltetrahydrofolate + H(+) [RHEA:23700]
